Organism: Fragaria vesca
Source: PlantRegMap
Method: promoter scan with the factor's binding motif, no further support

Genes with the motif in their promoter (320):
gene00094-v1.0-hybrid, gene00198-v1.0-hybrid, gene00355-v1.0-hybrid, gene00405-v1.0-hybrid, gene00446-v1.0-hybrid, gene00560-v1.0-hybrid, gene00609-v1.0-hybrid, gene00623-v1.0-hybrid, gene00861-v1.0-hybrid, gene01052-v1.0-hybrid, gene01053-v1.0-hybrid, gene01234-v1.0-hybrid, gene01320-v1.0-hybrid, gene01326-v1.0-hybrid, gene01600-v1.0-hybrid, gene01709-v1.0-hybrid, gene01898-v1.0-hybrid, gene02209-v1.0-hybrid, gene02245-v1.0-hybrid, gene02328-v1.0-hybrid, gene02480-v1.0-hybrid, gene02481-v1.0-hybrid, gene02500-v1.0-hybrid, gene02666-v1.0-hybrid, gene02688-v1.0-hybrid,
gene02722-v1.0-hybrid, gene02775-v1.0-hybrid, gene03289-v1.0-hybrid, gene03325-v1.0-hybrid, gene03381-v1.0-hybrid, gene03423-v1.0-hybrid, gene03515-v1.0-hybrid, gene03702-v1.0-hybrid, gene04243-v1.0-hybrid, gene04291-v1.0-hybrid, gene04292-v1.0-hybrid, gene04439-v1.0-hybrid, gene04471-v1.0-hybrid, gene04815-v1.0-hybrid, gene04921-v1.0-hybrid, gene04922-v1.0-hybrid, gene04956-v1.0-hybrid, gene05004-v1.0-hybrid, gene05218-v1.0-hybrid, gene05229-v1.0-hybrid, gene05296-v1.0-hybrid, gene05552-v1.0-hybrid, gene05600-v1.0-hybrid, gene05643-v1.0-hybrid, gene05798-v1.0-hybrid,
gene05974-v1.0-hybrid, gene06088-v1.0-hybrid, gene06416-v1.0-hybrid, gene06535-v1.0-hybrid, gene06567-v1.0-hybrid, gene06630-v1.0-hybrid, gene06752-v1.0-hybrid, gene06764-v1.0-hybrid, gene07755-v1.0-hybrid, gene07761-v1.0-hybrid, gene07799-v1.0-hybrid, gene07917-v1.0-hybrid, gene08044-v1.0-hybrid, gene08195-v1.0-hybrid, gene08217-v1.0-hybrid, gene08237-v1.0-hybrid, gene08345-v1.0-hybrid, gene08346-v1.0-hybrid, gene08348-v1.0-hybrid, gene08362-v1.0-hybrid, gene08702-v1.0-hybrid, gene08718-v1.0-hybrid, gene08997-v1.0-hybrid, gene09004-v1.0-hybrid, gene09005-v1.0-hybrid,
gene09106-v1.0-hybrid, gene09139-v1.0-hybrid, gene09372-v1.0-hybrid, gene09446-v1.0-hybrid, gene09590-v1.0-hybrid, gene09603-v1.0-hybrid, gene09773-v1.0-hybrid, gene09847-v1.0-hybrid, gene09850-v1.0-hybrid, gene10000-v1.0-hybrid, gene10024-v1.0-hybrid, gene10272-v1.0-hybrid, gene10548-v1.0-hybrid, gene10601-v1.0-hybrid, gene10801-v1.0-hybrid, gene10830-v1.0-hybrid, gene10831-v1.0-hybrid, gene10970-v1.0-hybrid, gene10983-v1.0-hybrid, gene10986-v1.0-hybrid, gene11001-v1.0-hybrid, gene11002-v1.0-hybrid, gene11031-v1.0-hybrid, gene11062-v1.0-hybrid, gene11089-v1.0-hybrid,
gene11291-v1.0-hybrid, gene11332-v1.0-hybrid, gene11446-v1.0-hybrid, gene11548-v1.0-hybrid, gene11825-v1.0-hybrid, gene11832-v1.0-hybrid, gene11833-v1.0-hybrid, gene12028-v1.0-hybrid, gene12245-v1.0-hybrid, gene12283-v1.0-hybrid, gene12313-v1.0-hybrid, gene12411-v1.0-hybrid, gene12565-v1.0-hybrid, gene12757-v1.0-hybrid, gene12961-v1.0-hybrid, gene13063-v1.0-hybrid, gene13120-v1.0-hybrid, gene13336-v1.0-hybrid, gene13394-v1.0-hybrid, gene13489-v1.0-hybrid, gene13536-v1.0-hybrid, gene13584-v1.0-hybrid, gene13585-v1.0-hybrid, gene13609-v1.0-hybrid, gene13802-v1.0-hybrid,
gene13867-v1.0-hybrid, gene13872-v1.0-hybrid, gene13915-v1.0-hybrid, gene13950-v1.0-hybrid, gene13961-v1.0-hybrid, gene14041-v1.0-hybrid, gene14052-v1.0-hybrid, gene14059-v1.0-hybrid, gene14060-v1.0-hybrid, gene14062-v1.0-hybrid, gene14173-v1.0-hybrid, gene14209-v1.0-hybrid, gene14261-v1.0-hybrid, gene14355-v1.0-hybrid, gene14589-v1.0-hybrid, gene14720-v1.0-hybrid, gene14867-v1.0-hybrid, gene15001-v1.0-hybrid, gene15166-v1.0-hybrid, gene15224-v1.0-hybrid, gene15225-v1.0-hybrid, gene15342-v1.0-hybrid, gene15377-v1.0-hybrid, gene15403-v1.0-hybrid, gene15413-v1.0-hybrid,
gene15449-v1.0-hybrid, gene15790-v1.0-hybrid, gene15902-v1.0-hybrid, gene15955-v1.0-hybrid, gene16120-v1.0-hybrid, gene16163-v1.0-hybrid, gene16255-v1.0-hybrid, gene16423-v1.0-hybrid, gene16492-v1.0-hybrid, gene16726-v1.0-hybrid, gene16761-v1.0-hybrid, gene16803-v1.0-hybrid, gene16811-v1.0-hybrid, gene16906-v1.0-hybrid, gene16917-v1.0-hybrid, gene17022-v1.0-hybrid, gene17258-v1.0-hybrid, gene17279-v1.0-hybrid, gene17298-v1.0-hybrid, gene17299-v1.0-hybrid, gene17439-v1.0-hybrid, gene17638-v1.0-hybrid, gene17645-v1.0-hybrid, gene17766-v1.0-hybrid, gene17826-v1.0-hybrid,
gene17827-v1.0-hybrid, gene17951-v1.0-hybrid, gene18213-v1.0-hybrid, gene18223-v1.0-hybrid, gene18303-v1.0-hybrid, gene18314-v1.0-hybrid, gene18363-v1.0-hybrid, gene18376-v1.0-hybrid, gene18413-v1.0-hybrid, gene18802-v1.0-hybrid, gene18861-v1.0-hybrid, gene18983-v1.0-hybrid, gene19040-v1.0-hybrid, gene19121-v1.0-hybrid, gene19262-v1.0-hybrid, gene19371-v1.0-hybrid, gene19446-v1.0-hybrid, gene19470-v1.0-hybrid, gene19578-v1.0-hybrid, gene19636-v1.0-hybrid, gene19658-v1.0-hybrid, gene19679-v1.0-hybrid, gene19688-v1.0-hybrid, gene19937-v1.0-hybrid, gene20105-v1.0-hybrid,
gene20148-v1.0-hybrid, gene20149-v1.0-hybrid, gene20425-v1.0-hybrid, gene20470-v1.0-hybrid, gene20471-v1.0-hybrid, gene20566-v1.0-hybrid, gene20724-v1.0-hybrid, gene20977-v1.0-hybrid, gene21379-v1.0-hybrid, gene21449-v1.0-hybrid, gene21534-v1.0-hybrid, gene21644-v1.0-hybrid, gene21698-v1.0-hybrid, gene21845-v1.0-hybrid, gene22193-v1.0-hybrid, gene22251-v1.0-hybrid, gene22267-v1.0-hybrid, gene22305-v1.0-hybrid, gene22717-v1.0-hybrid, gene22762-v1.0-hybrid, gene22797-v1.0-hybrid, gene22965-v1.0-hybrid, gene23213-v1.0-hybrid, gene23440-v1.0-hybrid, gene23453-v1.0-hybrid,
gene23490-v1.0-hybrid, gene23530-v1.0-hybrid, gene23934-v1.0-hybrid, gene24251-v1.0-hybrid, gene24278-v1.0-hybrid, gene24395-v1.0-hybrid, gene24482-v1.0-hybrid, gene24626-v1.0-hybrid, gene24629-v1.0-hybrid, gene24855-v1.0-hybrid, gene25134-v1.0-hybrid, gene25213-v1.0-hybrid, gene25282-v1.0-hybrid, gene25309-v1.0-hybrid, gene25310-v1.0-hybrid, gene25311-v1.0-hybrid, gene25432-v1.0-hybrid, gene25436-v1.0-hybrid, gene25484-v1.0-hybrid, gene25524-v1.0-hybrid, gene25619-v1.0-hybrid, gene25752-v1.0-hybrid, gene25774-v1.0-hybrid, gene25881-v1.0-hybrid, gene26153-v1.0-hybrid,
gene26212-v1.0-hybrid, gene26265-v1.0-hybrid, gene26277-v1.0-hybrid, gene26279-v1.0-hybrid, gene26355-v1.0-hybrid, gene26379-v1.0-hybrid, gene26522-v1.0-hybrid, gene26619-v1.0-hybrid, gene26831-v1.0-hybrid, gene27119-v1.0-hybrid, gene27211-v1.0-hybrid, gene27665-v1.0-hybrid, gene27683-v1.0-hybrid, gene27694-v1.0-hybrid, gene27756-v1.0-hybrid, gene27792-v1.0-hybrid, gene27840-v1.0-hybrid, gene28005-v1.0-hybrid, gene28100-v1.0-hybrid, gene28289-v1.0-hybrid, gene28330-v1.0-hybrid, gene28594-v1.0-hybrid, gene28605-v1.0-hybrid, gene28818-v1.0-hybrid, gene28819-v1.0-hybrid,
gene28912-v1.0-hybrid, gene28920-v1.0-hybrid, gene29242-v1.0-hybrid, gene29321-v1.0-hybrid, gene29325-v1.0-hybrid, gene29363-v1.0-hybrid, gene29713-v1.0-hybrid, gene29714-v1.0-hybrid, gene29776-v1.0-hybrid, gene29915-v1.0-hybrid, gene30117-v1.0-hybrid, gene30712-v1.0-hybrid, gene30779-v1.0-hybrid, gene31048-v1.0-hybrid, gene31179-v1.0-hybrid, gene31217-v1.0-hybrid, gene31337-v1.0-hybrid, gene31407-v1.0-hybrid, gene31488-v1.0-hybrid, gene31489-v1.0-hybrid, gene31518-v1.0-hybrid, gene31540-v1.0-hybrid, gene31651-v1.0-hybrid, gene31799-v1.0-hybrid, gene31810-v1.0-hybrid,
gene31832-v1.0-hybrid, gene32236-v1.0-hybrid, gene32239-v1.0-hybrid, gene32321-v1.0-hybrid, gene32402-v1.0-hybrid, gene32451-v1.0-hybrid, gene32484-v1.0-hybrid, gene32589-v1.0-hybrid, gene32617-v1.0-hybrid, gene32665-v1.0-hybrid, gene32674-v1.0-hybrid, gene33916-v1.0-hybrid, gene33918-v1.0-hybrid, gene34191-v1.0-hybrid, gene34486-v1.0-hybrid, gene34520-v1.0-hybrid, gene34601-v1.0-hybrid, gene34617-v1.0-hybrid, gene35161-v1.0-hybrid, gene35228-v1.0-hybrid

Regulon: gene23560-v1.0-hybrid targets
